Organism: Glycine max
Source: MapMan bin assignment (PLAZA 5.0)

Genes assigned to this bin (89):
- LOC100776678 (LOB domain-containing protein 29)
- LBD30
- LBD33
- LOC100794219 (LOB domain-containing protein 4)
- LBD36
- LOC100806667 (LOB domain-containing protein 1)
- LOC100781993 (LOB domain-containing protein 39)
- LBD23
- LOC102663028 (LOB domain-containing protein 24)
- LOC100803780 (LOB domain-containing protein 38)
- LBD17
- LOC100306560 (uncharacterized LOC100306560)
- LBD7.2
- LBD34
- LBD26
- LOC100820187 (LOB domain-containing protein 25)
- LOC100777737 (LOB domain-containing protein 18)
- LOC100805623 (LOB domain-containing protein 29)
- LOC100819336 (LOB domain-containing protein 1)
- LOC100796966 (LOB domain-containing protein 39)
- LBD19
- LOC100816269 (LOB domain-containing protein 38)
- LBD32
- LOC100786743 (LOB domain-containing protein 4)
- LOC100819502 (protein ASYMMETRIC LEAVES 2)
- LBD10
- LOC100790517 (LOB domain-containing protein 18)
- LBD27
- Glyma.06G285100
- LBD21
- LOC100797804 (LOB domain-containing protein 1-like)
- LOC100791250 (LOB domain-containing protein 21)
- LOC100777635 (LOB domain-containing protein 21)
- LOC100809173 (LOB domain-containing protein 2)
- LBD37
- LOC100806890 (protein ASYMMETRIC LEAVES 2)
- LOC100807854 (LOB domain-containing protein 41)
- Glyma.16G084000
- Glyma.05G189700
- LBD14
- LOC100798401 (LOB domain-containing protein 11)
- LBD3
- LOC121173085 (LOB domain-containing protein 12)
- LOC100816778 (LOB domain-containing protein 36)
- LOC100803085 (LOB domain-containing protein 1)
- LOC100786490 (LOB domain-containing protein 41)
- LOC100801155 (protein ASYMMETRIC LEAVES 2)
- LOC100802764 (LOB domain-containing protein 38)
- LBD20
- LBD29
- LOC100306630 (LOB domain-containing protein 25)
- LOC100813769 (LOB domain-containing protein 20)
- LOC100818328 (LOB domain-containing protein 38)
- LOC100779519 (LOB domain-containing protein 1)
- LBD12
- LOC100780073 (LOB domain-containing protein 12)
- LOC100305534 (uncharacterized LOC100305534)
- LBD5
- LBD35
- LOC100779034 (LOB domain-containing protein 40)
- LBD8
- LOC100775922 (LOB domain-containing protein 25)
- LOC100813489 (LOB domain-containing protein 13)
- LBD31
- LBD22
- LBD13
- LBD25
- LBD4
- LOC100812780 (LOB domain-containing protein 12)
- LOC100804332 (LOB domain-containing protein 20)
- LOC100527324 (uncharacterized LOC100527324)
- LOC100790989 (LOB domain-containing protein 4-like)
- LOC102668887 (LOB domain-containing protein 22)
- LBD9
- LOC100790640 (LOB domain-containing protein 24)
- LOC100805733 (LOB domain-containing protein 12)
- LOC100791377 (LOB domain-containing protein 19)
- LBD18
- LBD15
- LOC100800167 (LOB domain-containing protein 25)
- LOC100776145 (LOB domain-containing protein 16)
- LOC100819419 (LOB domain-containing protein 12)
- LOC100801508 (LOB domain-containing protein 16)
- LOC100789504 (LOB domain-containing protein 1)
- LOC100805085 (LOB domain-containing protein 16)
- LOC100814175 (LOB domain-containing protein 41)
- LBD16
- LOC100787638 (LOB domain-containing protein 33)
- LBD6

MapMan bin: RNA biosynthesis > transcriptional regulation > transcription factor (AS2/LOB)
Identifier: 15.5.24
Parent bin: RNA biosynthesis > transcriptional regulation
